Fructose and mannose metabolism - Pediococcus parvulus
KEGG pathway ppau00051
Organism: Pediococcus parvulus (Prokaryotes > Bacteria > Bacilli > Pediococcus)
The steps and any description are KEGG's general ones. This genome's genes are matched to them by orthology.
Only part of this genome's gene assignments is listed here.
Class: Metabolism > Carbohydrate metabolism

Reactions:
- D-Glyceraldehyde 3-phosphate <=> Glycerone phosphate (R01015, EC 5.3.1.1). Catalysed by triosephosphate isomerase (TIM): tpiA (ABUE38_07620).
- L-Rhamnulose 1-phosphate => (S)-Lactaldehyde + Glycerone phosphate. L-Rhamnulose 1-phosphate <=> Glycerone phosphate + (S)-Lactaldehyde (R02263, EC 4.1.2.19). Catalysed by rhamnulose-1-phosphate aldolase: rhaD (ABUE38_00415).
